Alanine and aspartate metabolism in Clostridium aerotolerans DSM 5434
Subsystem of AGORA2 Clostridium aerotolerans DSM 5434, a genome-scale metabolic model of Clostridium aerotolerans DSM 5434, version 2.01. It holds 7 reactions and 12 genes.

reaction | equation | compartment | EC | gene rule | PMID
Alanine Racemase | L-alanine <=> D-alanine | cytosol | 5.1.1.1 | T546_RS0101605 or T546_RS0100625 | -
D-alanine--D-alanine ligase (EC 6.3.2.4) | 2 D-alanine + ATP => ADP + D-Alanyl-D-alanine + H+ + phosphate | cytosol | 6.3.2.4 | - | -
Argininosuccinate Synthase | L-aspartate + ATP + L-citrulline => AMP + N(omega)-(L-Arginino)succinate + H+ + Diphosphate | cytosol | 6.3.4.5 | T546_RS0115930 | -
Argininosuccinate Lyase | N(omega)-(L-Arginino)succinate <=> L-arginine + Fumarate | cytosol | 4.3.2.1 | T546_RS0104610 | -
Asparagine Synthase (Glutamine-Hydrolysing) | L-aspartate + ATP + L-glutamine + H2O => AMP + L-asparagine + L-glutamate + H+ + Diphosphate | cytosol | 6.3.5.4 | T546_RS0121655 | -
Aspartate Transaminase | 2-Oxoglutarate + L-aspartate <=> L-glutamate + Oxaloacetate | cytosol | 2.6.1.1 | T546_RS0120335 or T546_RS0106790 or T546_RS0113165 or T546_RS0104880 or T546_RS0111475 or T546_RS0121000 | -
asparagine synthetase | L-aspartate + ATP + Ammonium => AMP + L-asparagine + H+ + Diphosphate | cytosol | 6.3.1.1 | T546_RS0120290 | -